MapMan bin: Cell cycle organisation > DNA replication > telomere replication > telomere integrity maintenance complex
Species: Calamus simplicifolius
Database: MapMan bin assignment (PLAZA 5.0)
Identifier: 13.2.5.2
Parent bin: Cell cycle organisation > DNA replication > telomere replication
Child terms with annotated genes: Cell cycle organisation > DNA replication > telomere replication > telomere integrity maintenance complex > component STN1 (1); Cell cycle organisation > DNA replication > telomere replication > telomere integrity maintenance complex > component TEN1 (1); Cell cycle organisation > DNA replication > telomere replication > telomere integrity maintenance complex > component CTC1 (1)

Cell cycle organisation > DNA replication > telomere replication > telomere integrity maintenance complex > component STN1 (1):
CALSI_Maker00044534

Cell cycle organisation > DNA replication > telomere replication > telomere integrity maintenance complex > component TEN1 (1):
CALSI_Maker00040171

Cell cycle organisation > DNA replication > telomere replication > telomere integrity maintenance complex > component CTC1 (1):
CALSI_Maker00015934
